Folate biosynthesis in Acidovorax sp. (strain JS42)
Subsystem of Path2Models BMID000000140574, a genome-scale metabolic model of Acidovorax sp. (strain JS42). It holds 26 reactions and 23 genes.
The model assigns no subsystems; reactions are grouped by the KEGG pathway of their KEGG reaction, so a group may be only a fragment of its pathway. Arrows are two-way because the pipeline did not curate directions.

1. dihydrofolate:NAD+ oxidoreductase, EC 1.5.1.3
   H(+) + NADH(2-) + folate <=> dihydrofolate(2-) + NAD(+)  (intracellular)
   Genes: Ajs_1195

2. 5,6,7,8-tetrahydrofolate:NAD+ oxidoreductase, EC 1.5.1.3
   H(+) + NADH(2-) + dihydrofolate(2-) <=> (6S)-5,6,7,8-tetrahydrofolate + NAD(+)  (intracellular)
   Genes: Ajs_1195

3. 5,6,7,8-tetrahydrofolate:NAD+ oxidoreductase, EC 1.5.1.3
   2 H(+) + 2 NADH(2-) + folate <=> (6S)-5,6,7,8-tetrahydrofolate + 2 NAD(+)  (intracellular)
   Genes: Ajs_1195

4. 5,6,7,8-tetrahydrofolate:NADP+ oxidoreductase, EC 1.5.1.3
   H(+) + dihydrofolate(2-) + NADPH <=> NADP(+) + (6S)-5,6,7,8-tetrahydrofolate  (intracellular)
   Genes: Ajs_1195 or MetaCyc_GHWE_1208_MONOMER

5. dihydrofolate:NADP+ oxidoreductase, EC 1.5.1.3
   H(+) + NADPH + folate <=> dihydrofolate(2-) + NADP(+)  (intracellular)
   Genes: Ajs_1195

6. 7,8-dihydropteroate:L-glutamate ligase (ADP-forming), EC 6.3.2.12, 6.3.2.17
   H(+) + dihydrofolate(2-) + ADP + phosphate <=> ATP + L-glutamate + 7,8-dihydropteroate  (intracellular)
   Genes: Ajs_2739 or MetaCyc_GHWE_2779_MONOMER

7. 2-amino-4-hydroxy-6-hydroxymethyl-7,8-dihydropteridine-diphosphate:4-aminobenzoate 2-amino-4-hydroxydihydropteridine-6-methenyltransferase, EC 2.5.1.15
   2-Amino-4-hydroxy-6-hydroxymethyl-7,8-dihydropteridine diphosphate + 4-aminobenzoate <=> diphosphate(3-) + 7,8-dihydropteroate  (intracellular)
   Genes: Ajs_2382 or MetaCyc_GHWE_2412_MONOMER

8. 2-amino-4-hydroxy-6-hydroxymethyl-7,8-dihydropteridine:4-aminobenzoate 2-amino-4-hydroxydihydropteridine-6-methenyltransferase, EC 2.5.1.15
   H2O + 7,8-dihydropteroate <=> 4-aminobenzoate + 2-amino-6-(hydroxymethyl)-7,8-dihydropteridin-4-ol  (intracellular)
   Genes: Ajs_2382

9. ATP:2-amino-4-hydroxy-6-hydroxymethyl-7,8-dihydropteridine 6'-pyrophosphotransferase, EC 2.7.6.3
   H(+) + 2-Amino-4-hydroxy-6-hydroxymethyl-7,8-dihydropteridine diphosphate + AMP <=> ATP + 2-amino-6-(hydroxymethyl)-7,8-dihydropteridin-4-ol  (intracellular)
   Genes: Ajs_2990 or MetaCyc_GHWE_3032_MONOMER

10. 2-amino-4-hydroxy-6-(D-erythro-1,2,3-trihydroxypropyl)-7,8-dihydropteridine glycolaldehyde-lyase, EC 4.1.2.25
   7,8-dihydroneopterin <=> glycolaldehyde + 2-amino-6-(hydroxymethyl)-7,8-dihydropteridin-4-ol  (intracellular)
   Genes: Ajs_0495 or MetaCyc_GHWE_497_MONOMER

11. 4-amino-4-deoxychorismate pyruvate-lyase, EC 4.1.3.38
   H(+) + pyruvate + 4-aminobenzoate <=> 4-amino-4-deoxychorismate(1-)  (intracellular)
   Genes: Ajs_3496 or MetaCyc_GHWE_3541_MONOMER

12. chorismate:L-glutamine aminotransferase, EC 2.6.1.85
   chorismate(2-) + L-glutamine zwitterion <=> 4-amino-4-deoxychorismate(1-) + L-glutamate  (intracellular)
   Genes: Ajs_3496 or MetaCyc_GHWE_3541_MONOMER

13. Tetrahydrofolyl-[Glu](n):L-glutamate gamma-ligase (ADP-forming), EC 6.3.2.17
   Tetrahydrofolyl-[Glu](n) + ATP + L-glutamate <=> Tetrahydrofolyl-[Glu](n) + ADP + phosphate  (intracellular)
   Genes: Ajs_2739

14. Tetrahydrofolate:L-glutamate gamma-ligase (ADP-forming), EC 6.3.2.17
   ATP + (6S)-5,6,7,8-tetrahydrofolate + L-glutamate <=> a tetrahydrofolate-glutamate + ADP + phosphate  (intracellular)
   Genes: Ajs_2739

15. GTP 8,9-lyase (cyclic pyranopterin monophosphate-forming), EC 4.1.99.18
   H2O + GTP <=> diphosphate(3-) + cyclic pyranopterin monophosphate hydrate  (intracellular)
   Genes: Ajs_1749 or Ajs_4034 or Ajs_4038

16. R09395
   cyclic pyranopterin monophosphate hydrate + 2 a sulfur acceptor <=> Molybdopterin  (intracellular)
   Genes: Ajs_3199 or Ajs_3202

17. R04638, EC 3.6.1.-, 3.6.1.n4
   H2O + 7,8-dihydroneopterin 3'-triphosphate(4-) <=> H(+) + diphosphate(3-) + 7,8-dihydroneopterin 3'-phosphate(2-)  (intracellular)

18. R04621, EC 3.6.1.-
   phosphate + 7,8-dihydroneopterin <=> 7,8-dihydroneopterin 3'-phosphate(2-) + H2O  (intracellular)

19. 5,6,7,8-tetrahydrofolate:NADP+ oxidoreductase, EC 1.5.1.3
   2 H(+) + 2 NADPH + folate <=> 2 NADP(+) + (6S)-5,6,7,8-tetrahydrofolate  (intracellular)
   Genes: Ajs_1195

20. 7-aminomethyl-7-carbaguanine:NADP+ oxidoreductase, EC 1.7.1.13
   3 H(+) + 7-cyano-7-deazaguanine + 2 NADPH <=> 7-ammoniomethyl-7-deazaguanine + 2 NADP(+)  (intracellular)
   Genes: Ajs_3294 or MetaCyc_GHWE_3337_MONOMER

21. 2-Amino-4-hydroxy-6-(erythro-1,2,3-trihydroxypropyl) dihydropteridine triphosphate hydrolase, EC 3.5.4.16
   H(+) + H2O + 7,8-dihydroneopterin 3'-triphosphate(4-) <=> 2,5-Diamino-6-(5'-triphosphoryl-3',4'-trihydroxy-2'-oxopentyl)- amino-4-oxopyrimidine  (intracellular)
   Genes: Ajs_0879

22. 2,5-Diaminopyrimidine nucleoside triphosphate mutase, EC 3.5.4.16
   H(+) + triaminopyrimidine triphosphate <=> 2,5-Diamino-6-(5'-triphosphoryl-3',4'-trihydroxy-2'-oxopentyl)- amino-4-oxopyrimidine  (intracellular)
   Genes: Ajs_0879

23. GTP 8,9-hydrolase, EC 3.5.4.16
   H(+) + H2O + GTP <=> Formamidopyrimidine nucleoside triphosphate  (intracellular)
   Genes: Ajs_0879

24. formamidopyrimidine nucleoside triphosphate amidohydrolase, EC 3.5.4.16
   H2O + Formamidopyrimidine nucleoside triphosphate <=> 2 H(+) + formate + triaminopyrimidine triphosphate  (intracellular)
   Genes: Ajs_0879

25. 2-Amino-4-hydroxy-6-(erythro-1,2,3-trihydroxypropyl) dihydropteridine triphosphate phosphohydrolase (alkaline optimum), EC 3.1.3.1
   3 H2O + 7,8-dihydroneopterin 3'-triphosphate(4-) <=> 2 H(+) + 3 phosphate + 7,8-dihydroneopterin  (intracellular)
   Genes: Ajs_1157 or Ajs_3582

26. 7-carboxy-7-carbaguanine:ammonia ligase (ADP-forming), EC 6.3.4.20
   H(+) + H2O + 7-cyano-7-deazaguanine + ADP + phosphate <=> NH4(+) + ATP + 7-carboxy-7-deazaguanine  (intracellular)
   Genes: Ajs_2744

Genes: Ajs_1195, MetaCyc_GHWE_1208_MONOMER, Ajs_3496, MetaCyc_GHWE_3541_MONOMER, Ajs_2739, MetaCyc_GHWE_2779_MONOMER, Ajs_2382, MetaCyc_GHWE_2412_MONOMER, Ajs_2990, MetaCyc_GHWE_3032_MONOMER, Ajs_0495, MetaCyc_GHWE_497_MONOMER, Ajs_0879, Ajs_1157, Ajs_3582, Ajs_1749, Ajs_4034, Ajs_4038, Ajs_3199, Ajs_3202, Ajs_2744, Ajs_3294, MetaCyc_GHWE_3337_MONOMER